Carbohydrate-active enzymes of one genome, by CAZy family (locus or protein name [GenBank protein]).
Glycoside Hydrolases (GH) in 37 proteins; GlycosylTransferases (GT) in 43 proteins; Polysaccharide Lyases (PL) in 3 proteins; Carbohydrate Esterases (CE) in 4 proteins; Carbohydrate-Binding Modules (CBM) in 7 proteins

GH1
  P9875_08375 [WFR81170.1]
GH1+GT4
  P9875_07100 [WFR80923.1]
GH2
  P9875_07095 [WFR82327.1]
GH3
  P9875_17420 [WFR77504.1]
  P9875_28105 (NagZ) [WFR79501.1]
GH13
  P9875_28155 [WFR79511.1]
  P9875_12165 [WFR81857.1]
  P9875_12190 [WFR81862.1]
GH15
  P9875_14745 [WFR76988.1]
GH18
  P9875_07380 [WFR80978.1]
GH19
  P9875_19075 [WFR77820.1]
GH23
  P9875_09485 [WFR81372.1]
  P9875_26320 [WFR79163.1]
  P9875_02775 [WFR80122.1]
GH23+CBM50
  P9875_20575 [WFR78087.1]
GH31
  P9875_18870 [WFR77783.1]
  P9875_14500 [WFR76940.1]
GH43
  P9875_02275 [WFR80025.1]
  P9875_02245 [WFR80019.1]
  P9875_02210 [WFR80012.1]
GH51
  P9875_02240 [WFR80018.1]
GH73
  P9875_13450 [WFR82102.1]
  P9875_23895 (FlgJ) [WFR78714.1]
GH102
  P9875_04545 [WFR82307.1]
GH103
  P9875_08185 (MltB) [WFR81132.1]
GH108
  P9875_09740 [WFR81420.1]
  P9875_07995 [WFR81098.1]
GH109
  P9875_14515 [WFR76943.1]
GH146
  P9875_02250 [WFR80020.1]
GHnc
  P9875_16530 (MltG) [WFR77328.1]
  P9875_04785 [WFR80494.1]
GT1
  P9875_20620 [WFR78095.1]
GT2
  P9875_25305 (fragment) [WFR78974.1]
  P9875_22485 [WFR78445.1]
  P9875_03545 [WFR80263.1]
  P9875_08580 [WFR81209.1]
  P9875_22600 [WFR78468.1]
  P9875_27750 (fragment) [WFR79435.1]
  P9875_04340 [WFR80417.1]
GT2+GT4
  P9875_15545 [WFR77136.1]
GT4
  P9875_15620 [WFR77151.1]
  P9875_08595 [WFR81212.1]
  P9875_25340 [WFR78981.1]
  P9875_15630 [WFR77153.1]
  P9875_27740 [WFR82492.1]
  P9875_27745 [WFR79434.1]
  P9875_15615 [WFR77150.1]
  P9875_08590 [WFR81211.1]
  P9875_08615 [WFR81216.1]
  P9875_15555 [WFR77138.1]
GT9
  P9875_25950 (WaaC) [WFR79096.1]
GT19
  P9875_13965 (LpxB) [WFR82203.1]
GT20
  P9875_14735 [WFR76986.1]
GT28
  P9875_05730 (MurG) [WFR80677.1]
  P9875_02830 [WFR80133.1]
GT30
  P9875_25945 (WaaA) [WFR79095.1]
GT41
  P9875_13610 [WFR82379.1]
GT51
  P9875_03425 [WFR80241.1]
  P9875_18420 [WFR77697.1]
  P9875_10190 (PbpC) [WFR81504.1]
  P9875_17535 [WFR77525.1]
  P9875_26130 (MtgA) [WFR79129.1]
  P9875_27515 [WFR79392.1]
GT83
  P9875_22585 [WFR78465.1]
GT84+GH189+GH94
  P9875_03055 [WFR82297.1]
GT104
  P9875_11245 (EarP) [WFR81690.1]
GT119
  P9875_04780 (RodA) [WFR80493.1]
  P9875_05725 (FtsW) [WFR80676.1]
GT121
  P9875_25165 [WFR78950.1]
GTnc
  P9875_25310 [WFR78975.1]
  P9875_15640 [WFR77155.1]
  P9875_15495 [WFR77127.1]
PL12
  P9875_08605 [WFR81214.1]
  P9875_25335 [WFR78980.1]
PL15
  P9875_08585 [WFR81210.1]
CE4
  P9875_06075 (PuuE) [WFR80733.1]
CE9
  P9875_07430 (NagA) [WFR80988.1]
  P9875_14475 [WFR76936.1]
CE11
  P9875_05820 (LpxC) [WFR80693.1]
CBM5+GH18
  P9875_16095 [WFR77244.1]
  P9875_10845 [WFR81622.1]
CBM5+GH19
  P9875_10840 [WFR81621.1]
CBM12+CBM5+GH18
  P9875_22020 [WFR78359.1]
CBM50
  P9875_22035 [WFR82442.1]

The entry described above is Janthinobacterium rivuli DEMB2.